TCA cycle, glyoxylate bypass in Raineyella fluvialis CBA3103

Genome GCF_009646095.1 (Actinomycetota); 2 of 2 orthologous groups present.

- AceA, Isocitrate lyase (COG2224; EC 4.1.3.1): Rai3103_RS13995 (WP_153573095.1, 423 aa)
- AceB, Malate synthase (COG2225; EC 2.3.3.9): Rai3103_RS13990 (WP_194793146.1, 742 aa)
